superoxide radicals degradation

Organism: Lactococcus lactis 1064-C11
Source: Lactococcus_lactis_1064_C11_PGDB PathoLogic 1.0 (computationally predicted pathway/genome database)

Identifier: DETOX1-PWY
Synonyms: removal of superoxide radicals
Pathway class: Reactive Oxygen Species Degradation
Evidence: computational

Reaction steps:
1. 2 superoxide + 2 H+ => hydrogen peroxide + dioxygen (EC 1.15.1.1; SUPEROX-DISMUT-RXN)
   enzyme: Superoxide dismutase [Mn], encoded by sodA (PPHIGDPK_00932)
2. 2 hydrogen peroxide => 2 H2O + dioxygen (EC 1.11.1.6, 1.11.1.21; CATAL-RXN)
   no enzyme is linked to this step in the database

Genes (1): sodA
